# Inositol phosphate metabolism - Luteitalea pratensis
KEGG pathway abac00562
Organism: Luteitalea pratensis (Prokaryotes > Bacteria > Acidobacteriota > Luteitalea)
The steps and any description are KEGG's general ones. This genome's genes are matched to them by orthology.
Class: Metabolism > Carbohydrate metabolism

Reactions:
* 1D-myo-Inositol 3-phosphate => myo-Inositol. 1D-myo-Inositol 3-phosphate + H2O <=> myo-Inositol + Orthophosphate (R01187, EC 3.1.3.25). Catalysed by myo-inositol-1(or 4)-monophosphatase: suhB (LuPra_03397).
* Inositol 1-phosphate => myo-Inositol. Inositol 1-phosphate + H2O <=> myo-Inositol + Orthophosphate (R01185, EC 3.1.3.25). Catalysed by myo-inositol-1(or 4)-monophosphatase: suhB.
* myo-Inositol <=> 2,4,6/3,5-Pentahydroxycyclohexanone. myo-Inositol + NAD+ <=> 2,4,6/3,5-Pentahydroxycyclohexanone + NADH + H+ (R01183, EC 1.1.1.18). Catalysed by myo-inositol 2-dehydrogenase / D-chiro-inositol 1-dehydrogenase: yvaA_3 (LuPra_02916), idhA_2 (LuPra_05227).
* 3-Oxopropanoate => Acetyl-CoA. 3-Oxopropanoate + CoA + NAD+ <=> Acetyl-CoA + CO2 + NADH + H+ (R00705, EC 1.2.1.18, 1.2.1.27). Catalysed by malonate-semialdehyde dehydrogenase (acetylating) / methylmalonate-semialdehyde dehydrogenase: iolA (LuPra_00913).
* 3-Oxopropanoate => Acetyl-CoA. 3-Oxopropanoate + CoA + NADP+ <=> Acetyl-CoA + CO2 + NADPH + H+ (R00706, EC 1.2.1.18). Catalysed by malonate-semialdehyde dehydrogenase (acetylating) / methylmalonate-semialdehyde dehydrogenase: iolA.
* Glycerone phosphate => D-Glyceraldehyde 3-phosphate. D-Glyceraldehyde 3-phosphate <=> Glycerone phosphate (R01015, EC 5.3.1.1). Catalysed by triosephosphate isomerase (TIM): tpiA (LuPra_05062).
* myo-Inositol => D-Glucuronate. myo-Inositol + Oxygen <=> D-Glucuronate + H2O (R01184, EC 1.13.99.1). Catalysed by inositol oxygenase: LuPra_00815.
* myo-Inositol 4-phosphate => myo-Inositol. myo-Inositol 4-phosphate + H2O <=> myo-Inositol + Orthophosphate (R01186, EC 3.1.3.25). Catalysed by myo-inositol-1(or 4)-monophosphatase: suhB.
* D-Glucose 6-phosphate <=> 1D-myo-Inositol 3-phosphate (R07324, EC 5.5.1.4). Catalysed by myo-inositol-1-phosphate synthase: ino1 (LuPra_04354).
* 1D-chiro-Inositol <=> 1-Keto-D-chiro-inositol. 1D-chiro-Inositol + NAD+ <=> 1-Keto-D-chiro-inositol + NADH + H+ (R09951, EC 1.1.1.369). Catalysed by myo-inositol 2-dehydrogenase / D-chiro-inositol 1-dehydrogenase: yvaA_3, idhA_2.
